Carbohydrate-active enzymes of one genome, by CAZy family (locus or protein name [GenBank protein]).
Glycoside Hydrolases (GH) in 22 proteins; GlycosylTransferases (GT) in 32 proteins; Carbohydrate Esterases (CE) in 2 proteins; Carbohydrate-Binding Modules (CBM) in 6 proteins

GH2 (1): C4O86_01750 [AWW70586.1]
GH3 (1): C4O86_09610 [AWW72013.1]
GH13 (1): C4O86_03230 [AWW70858.1]
GH19 (1): C4O86_05000 [AWW71183.1]
GH23 (3): C4O86_12695 [AWW72585.1]; C4O86_05820 [AWW71328.1]; C4O86_02305 [AWW70686.1]
GH24 (2): C4O86_06265 [AWW71409.1]; C4O86_07025 [AWW71549.1]
GH29 (1): C4O86_12255 [AWW72506.1]
GH32 (1): C4O86_11435 [AWW72352.1]
GH33 (1): C4O86_07300 [AWW71598.1]
GH77 (2): C4O86_03215 [AWW70855.1]; C4O86_10090 [AWW72103.1]
GH102 (1): C4O86_08045 [AWW71727.1]
GH108 (2): C4O86_10545 [AWW72189.1]; C4O86_04720 [AWW71132.1]
GHnc (3): C4O86_07910 [AWW71703.1]; C4O86_08755 (fragment) [AWW71856.1]; C4O86_01390 (MltG) [AWW70519.1]
GT2 (3): C4O86_08080 [AWW71733.1]; C4O86_03825 [AWW70975.1]; C4O86_03830 [AWW70976.1]
GT5 (1): C4O86_08285 [AWW72768.1]
GT8 (2): C4O86_12040 (fragment) [AWW72794.1]; C4O86_11880 [AWW72438.1]
GT9 (5): C4O86_09305 [AWW71955.1]; C4O86_08075 [AWW71732.1]; C4O86_01990 [AWW70629.1]; C4O86_01985 (WaaF) [AWW70628.1]; C4O86_03450 [AWW70902.1]
GT19 (1): C4O86_01215 [AWW70490.1]
GT25 (2): C4O86_03815 [AWW70973.1]; C4O86_09495 [AWW71991.1]
GT26 (1): C4O86_01165 [AWW70488.1]
GT28 (1): C4O86_02355 (MurG) [AWW70695.1]
GT30 (1): C4O86_03985 [AWW71004.1]
GT32 (1): C4O86_12180 [AWW72491.1]
GT35 (1): C4O86_03220 [AWW70856.1]
GT41 (1): C4O86_01045 [AWW70468.1]
GT51 (3): C4O86_01740 (MrcB) [AWW70584.1]; C4O86_06510 [AWW71452.1]; C4O86_03590 [AWW70928.1]
GT52 (1): C4O86_03810 [AWW70972.1]
GT56 (1): C4O86_01155 [AWW70486.1]
GT107+GT107 (1): C4O86_00310 [AWW70337.1]
GT119 (2): C4O86_00520 [AWW70372.1]; C4O86_02360 (FtsW) [AWW70696.1]
GT120 (1): C4O86_01160 [AWW70487.1]
GT121 (1): C4O86_11340 [AWW72338.1]
GT129 (1): C4O86_03820 [AWW70974.1]
GTnc (1): C4O86_09310 [AWW71956.1]
CE9 (1): C4O86_11075 [AWW72287.1]
CE11 (1): C4O86_02325 (LpxC) [AWW70689.1]
CBM48+GH13 (2): C4O86_08295 (GlgX) [AWW71772.1]; C4O86_08300 [AWW71773.1]
CBM50 (4): C4O86_01885 [AWW70611.1]; C4O86_04005 [AWW71008.1]; C4O86_02275 [AWW70683.1]; C4O86_01875 [AWW70609.1]

Name of this entry: Pasteurellaceae bacterium 12565.